Organism: Miscanthus sinensis
Source: MapMan bin assignment (PLAZA 5.0)

Genes assigned to this bin (5):
Misin19G173400, Misin02G407200, Misin11G134200, MisinT500800, Misin01G397800

MapMan bin: Protein biosynthesis > translation initiation > mRNA loading > mRNA poly-A-tail binding factor (PABP)
Identifier: 17.4.2.5
Parent bin: Protein biosynthesis > translation initiation > mRNA loading
